IMP biosynthesis via de novo pathway in Aliidiomarina taiwanensis

Class: Purine metabolism. Proteins placed by automatic annotation (unreviewed entries).

Sub-pathway: IMP from 5-formamido-1-(5-phospho-D-ribosyl)imidazole-4-carboxamide
Step 1 of 1: IMP cyclohydrolase (EC 3.5.4.10); phosphoribosylaminoimidazolecarboxamide formyltransferase (EC 2.1.2.3). Genes: purH (CWE15_10345, A0A432WYV1)
  IMP + H2O = 5-formamido-1-(5-phospho-D-ribosyl)imidazole-4-carboxamide [RHEA:18445]
  (6R)-10-formyltetrahydrofolate + 5-amino-1-(5-phospho-beta-D-ribosyl)imidazole-4-carboxamide = 5-formamido-1-(5-phospho-D-ribosyl)imidazole-4-carboxamide + (6S)-5,6,7,8-tetrahydrofolate [RHEA:22192]

Sub-pathway: N(1)-(5-phospho-D-ribosyl)glycinamide from 5-phospho-alpha-D-ribose 1-diphosphate
Step 1 of 2: amidophosphoribosyltransferase (EC 2.4.2.14). Genes: purF (CWE15_01040, A0A432X915)
  5-phospho-beta-D-ribosylamine + L-glutamate + diphosphate = 5-phospho-alpha-D-ribose 1-diphosphate + L-glutamine + H2O [RHEA:14905]
Step 2 of 2: phosphoribosylamine--glycine ligase (EC 6.3.4.13). Genes: purD (CWE15_10350, A0A432WYM5)
  5-phospho-beta-D-ribosylamine + glycine + ATP = N(1)-(5-phospho-beta-D-ribosyl)glycinamide + ADP + phosphate + H(+) [RHEA:17453]

Sub-pathway: N(2)-formyl-N(1)-(5-phospho-D-ribosyl)glycinamide from N(1)-(5-phospho-D-ribosyl)glycinamide (10-formyl THF route)
Step 1 of 1: phosphoribosylglycinamide formyltransferase 1 (EC 2.1.2.2). Genes: purN (CWE15_06810, A0A432X1M7)
  N(1)-(5-phospho-beta-D-ribosyl)glycinamide + (6R)-10-formyltetrahydrofolate = N(2)-formyl-N(1)-(5-phospho-beta-D-ribosyl)glycinamide + (6S)-5,6,7,8-tetrahydrofolate + H(+) [RHEA:15053]

Sub-pathway: 5-amino-1-(5-phospho-D-ribosyl)imidazole from N(2)-formyl-N(1)-(5-phospho-D-ribosyl)glycinamide
Step 1 of 2: phosphoribosylformylglycinamidine synthase (EC 6.3.5.3). Genes: purL (CWE15_06260, A0A432X838)
  N(2)-formyl-N(1)-(5-phospho-beta-D-ribosyl)glycinamide + L-glutamine + ATP + H2O = 2-formamido-N(1)-(5-O-phospho-beta-D-ribosyl)acetamidine + L-glutamate + ADP + phosphate + H(+) [RHEA:17129]
Step 2 of 2: phosphoribosylformylglycinamidine cyclo-ligase (EC 6.3.3.1). Genes: purM (CWE15_06805, A0A432X1R5)
  2-formamido-N(1)-(5-O-phospho-beta-D-ribosyl)acetamidine + ATP = 5-amino-1-(5-phospho-beta-D-ribosyl)imidazole + ADP + phosphate + H(+) [RHEA:23032]

Sub-pathway: 5-amino-1-(5-phospho-D-ribosyl)imidazole-4-carboxylate from 5-amino-1-(5-phospho-D-ribosyl)imidazole (N5-CAIR route)
Step 2 of 2: 5-(carboxyamino)imidazole ribonucleotide mutase (EC 5.4.99.18). Genes: purE (CWE15_11150, A0A432WVR0)
  5-carboxyamino-1-(5-phospho-D-ribosyl)imidazole + H(+) = 5-amino-1-(5-phospho-D-ribosyl)imidazole-4-carboxylate [RHEA:13193]

Sub-pathway: 5-amino-1-(5-phospho-D-ribosyl)imidazole-4-carboxamide from 5-amino-1-(5-phospho-D-ribosyl)imidazole-4-carboxylate
Step 1 of 2: phosphoribosylaminoimidazolesuccinocarboxamide synthase (EC 6.3.2.6). Genes: purC (CWE15_03870, A0A432XA87)
  5-amino-1-(5-phospho-D-ribosyl)imidazole-4-carboxylate + L-aspartate + ATP = (2S)-2-[5-amino-1-(5-phospho-beta-D-ribosyl)imidazole-4-carboxamido]succinate + ADP + phosphate + 2 H(+) [RHEA:22628]
Step 2 of 2: adenylosuccinate lyase (EC 4.3.2.2). Genes: CWE15_03140 (A0A432XA26)
  N(6)-(1,2-dicarboxyethyl)-AMP = fumarate + AMP [RHEA:16853]
  (2S)-2-[5-amino-1-(5-phospho-beta-D-ribosyl)imidazole-4-carboxamido]succinate = 5-amino-1-(5-phospho-beta-D-ribosyl)imidazole-4-carboxamide + fumarate [RHEA:23920]
